A KEGG organism pathway
Organism: Cohnella herbarum (Prokaryotes > Bacteria > Bacilli > Cohnella)
The steps and any description are KEGG's general ones. This genome's genes are matched to them by orthology.

Reaction sequence 1:
1. D-Fructose 6-phosphate => D-Glucosamine 6-phosphate. L-Glutamine + D-Fructose 6-phosphate <=> L-Glutamate + D-Glucosamine 6-phosphate (R00768, EC 2.6.1.16). Catalysed by glutamine---fructose-6-phosphate transaminase (isomerizing): glmS (HH215_18865), HH215_34770.
2. D-Glucosamine 6-phosphate <=> alpha-D-Glucosamine 1-phosphate. alpha-D-Glucosamine 1-phosphate <=> D-Glucosamine 6-phosphate (R02060, EC 5.4.2.10). Catalysed by phosphoglucosamine mutase: HH215_16545, HH215_18875.
3. alpha-D-Glucosamine 1-phosphate => N-Acetyl-alpha-D-glucosamine 1-phosphate. Acetyl-CoA + alpha-D-Glucosamine 1-phosphate <=> CoA + N-Acetyl-alpha-D-glucosamine 1-phosphate (R05332, EC 2.3.1.157). Catalysed by bifunctional UDP-N-acetylglucosamine pyrophosphorylase / glucosamine-1-phosphate N-acetyltransferase: glmU (HH215_23355).
4. N-Acetyl-alpha-D-glucosamine 1-phosphate => UDP-N-acetyl-alpha-D-glucosamine. UTP + N-Acetyl-alpha-D-glucosamine 1-phosphate <=> Diphosphate + UDP-N-acetyl-alpha-D-glucosamine (R00416, EC 2.7.7.23). Catalysed by bifunctional UDP-N-acetylglucosamine pyrophosphorylase / glucosamine-1-phosphate N-acetyltransferase: glmU.
5. UDP-N-acetyl-alpha-D-glucosamine => UDP-N-acetyl-3-(1-carboxyvinyl)-D-glucosamine. Phosphoenolpyruvate + UDP-N-acetyl-alpha-D-glucosamine <=> UDP-N-acetyl-3-(1-carboxyvinyl)-D-glucosamine + Orthophosphate (R00660, EC 2.5.1.7). Catalysed by UDP-N-acetylglucosamine 1-carboxyvinyltransferase: murA (HH215_07550), murA (HH215_10630), murA (HH215_20335), HH215_25555.
6. UDP-N-acetyl-3-(1-carboxyvinyl)-D-glucosamine => UDP-N-acetylmuramate. UDP-N-acetylmuramate + NAD+ <=> UDP-N-acetyl-3-(1-carboxyvinyl)-D-glucosamine + NADH + H+ (R03191, EC 1.3.1.98). Catalysed by UDP-N-acetylmuramate dehydrogenase: murB (HH215_10635). Alternatively: UDP-N-acetylmuramate + NADP+ <=> UDP-N-acetyl-3-(1-carboxyvinyl)-D-glucosamine + NADPH + H+ (R03192, EC 1.3.1.98). Catalysed by UDP-N-acetylmuramate dehydrogenase: murB.

Reaction sequence 2:
1. alpha-D-Glucose => alpha-D-Glucose 6-phosphate. ATP + alpha-D-Glucose <=> ADP + alpha-D-Glucose 6-phosphate (R01786, EC 2.7.1.2). Catalysed by glucokinase: HH215_15780, HH215_25770.
2. alpha-D-Glucose 6-phosphate <=> D-Glucose 1-phosphate. D-Glucose 1-phosphate <=> alpha-D-Glucose 6-phosphate (R00959, EC 5.4.2.2). Catalysed by phosphoglucomutase: HH215_20270.
3. D-Glucose 1-phosphate <=> UDP-glucose. UTP + D-Glucose 1-phosphate <=> Diphosphate + UDP-glucose (R00289, EC 2.7.7.9). Catalysed by UTP--glucose-1-phosphate uridylyltransferase: galU (HH215_19530), galU (HH215_31055), galU (HH215_32480).

Reaction sequence 3:
1. alpha-D-Galactose => alpha-D-Galactose 1-phosphate. ATP + alpha-D-Galactose <=> ADP + alpha-D-Galactose 1-phosphate (R01092, EC 2.7.1.6). Catalysed by galactokinase: HH215_14970.
2. alpha-D-Galactose 1-phosphate <=> UDP-alpha-D-galactose. UDP-glucose + alpha-D-Galactose 1-phosphate <=> D-Glucose 1-phosphate + UDP-alpha-D-galactose (R00955, EC 2.7.7.12). Catalysed by UDPglucose--hexose-1-phosphate uridylyltransferase: HH215_14960.

Reaction sequence 4 (genes listed for only part of it):
1. D-Fructose 6-phosphate <=> D-Mannose 6-phosphate. D-Mannose 6-phosphate <=> D-Fructose 6-phosphate (R00772, EC 5.3.1.8). Catalysed by mannose-6-phosphate isomerase: HH215_32805.
2. D-Mannose 6-phosphate <=> D-Mannose 1-phosphate. Reaction R01818. No gene is listed for this step.
3. D-Mannose 1-phosphate <=> GDP-mannose. GTP + D-Mannose 1-phosphate <=> Diphosphate + GDP-mannose (R00885, EC 2.7.7.13). Catalysed by mannose-1-phosphate guanylyltransferase: HH215_15070; mannose-1-phosphate guanylyltransferase: HH215_31085.

Further reactions:
- 1,6-Anhydro-N-acetyl-beta-muramate => N-Acetylmuramic acid 6-phosphate. ATP + 1,6-Anhydro-N-acetyl-beta-muramate + H2O <=> ADP + N-Acetylmuramic acid 6-phosphate (R12755, EC 2.7.1.170). Catalysed by anhydro-N-acetylmuramic acid kinase: HH215_34350.
- UDP-glucose => UDP-glucuronate. UDP-glucose + H2O + 2 NAD+ <=> UDP-glucuronate + 2 NADH + 2 H+ (R00286, EC 1.1.1.22). Catalysed by UDPglucose 6-dehydrogenase: HH215_19535, HH215_32545.
- UDP-glucose <=> UDP-alpha-D-galactose (R00291, EC 5.1.3.2). Catalysed by UDP-glucose 4-epimerase: HH215_13260, galE (HH215_14965), HH215_20115.
- D-Glucosamine 6-phosphate => D-Fructose 6-phosphate. D-Glucosamine 6-phosphate + H2O <=> D-Fructose 6-phosphate + Ammonia (R00765, EC 3.5.99.6). Catalysed by glucosamine-6-phosphate deaminase: HH215_14525, nagB (HH215_15295).
- UDP-N-acetyl-alpha-D-glucosamine <=> UDP-N-acetyl-D-mannosamine (R00420, EC 5.1.3.14). Catalysed by UDP-N-acetylglucosamine 2-epimerase (non-hydrolysing): wecB (HH215_13300), wecB (HH215_20455).
- Chitin => N-Acetyl-D-glucosamine. Chitin + H2O <=> N-Acetyl-D-glucosamine + Chitin (R01206, EC 3.2.1.14). Catalysed by chitinase: HH215_33620.
- N-Acetyl-D-mannosamine 6-phosphate <=> N-Acetyl-D-glucosamine 6-phosphate. N-Acetyl-D-glucosamine 6-phosphate <=> N-Acetyl-D-mannosamine 6-phosphate (R02087, EC 5.1.3.9). Catalysed by N-acylglucosamine-6-phosphate 2-epimerase: HH215_24610.
- N-Acetyl-D-glucosamine 6-phosphate => D-Glucosamine 6-phosphate. N-Acetyl-D-glucosamine 6-phosphate + H2O <=> D-Glucosamine 6-phosphate + Acetate (R02059, EC 3.5.1.25). Catalysed by N-acetylglucosamine-6-phosphate deacetylase: nagA (HH215_05720), nagA (HH215_15300), nagA (HH215_23870), nagA (HH215_29480).
- Chitin => Chitobiose. Chitin + H2O <=> Chitobiose + Chitin (R02334, EC 3.2.1.14). Catalysed by chitinase: HH215_33620.
- Chitobiose => N-Acetyl-D-glucosamine. Chitobiose + H2O <=> 2 N-Acetyl-D-glucosamine (R00022, EC 3.2.1.52). Catalysed by beta-N-acetylhexosaminidase: nagZ (HH215_11565), nagZ (HH215_34320); hexosaminidase: HH215_25060.
- N-Acetylmuramic acid 6-phosphate <=> N-Acetyl-D-glucosamine 6-phosphate. (R)-Lactate + N-Acetyl-D-glucosamine 6-phosphate <=> N-Acetylmuramic acid 6-phosphate + H2O (R08555, EC 4.2.1.126). Catalysed by N-acetylmuramic acid 6-phosphate etherase: murQ (HH215_34325).
- alpha-D-Glucose 6-phosphate <=> beta-D-Fructose 6-phosphate (R02740, EC 5.3.1.9). Catalysed by glucose-6-phosphate isomerase: HH215_32450; glucose-6-phosphate isomerase, archaeal: HH215_12210.
- alpha-D-Glucose 6-phosphate <=> D-Fructose 6-phosphate (R13199, EC 5.3.1.9). Catalysed by glucose-6-phosphate isomerase: HH215_32450; glucose-6-phosphate isomerase, archaeal: HH215_12210.
- D-Glucose 1-phosphate <=> ADP-glucose. ATP + D-Glucose 1-phosphate <=> Diphosphate + ADP-glucose (R00948, EC 2.7.7.27). Catalysed by glucose-1-phosphate adenylyltransferase: HH215_02945, glgD (HH215_02950).
- D-Glucose 1-phosphate <=> CDP-glucose. CTP + D-Glucose 1-phosphate <=> Diphosphate + CDP-glucose (R00956, EC 2.7.7.33). Catalysed by glucose-1-phosphate cytidylyltransferase: rfbF (HH215_06695), rfbF (HH215_19945), rfbF (HH215_30460).
- D-Glucose 1-phosphate => dTDP-glucose. dTTP + D-Glucose 1-phosphate <=> Diphosphate + dTDP-glucose (R02328, EC 2.7.7.24). Catalysed by glucose-1-phosphate thymidylyltransferase: HH215_13365.
- 1,4-beta-D-Xylan => D-Xylose. D-Xylose + 1,4-beta-D-Xylan <=> 1,4-beta-D-Xylan + H2O (R01433, EC 3.2.1.37). Catalysed by xylan 1,4-beta-xylosidase: HH215_17030, HH215_18685; xylan 1,4-beta-xylosidase: HH215_32105.
- Arabinan => L-Arabinose. Arabinan + H2O <=> Arabinan + L-Arabinose (R01762, EC 3.2.1.55). Catalysed by alpha-L-arabinofuranosidase: HH215_02660, HH215_13060, HH215_22530.
- D-Fructose => D-Fructose 6-phosphate. ATP + D-Fructose <=> ADP + D-Fructose 6-phosphate (R00760, EC 2.7.1.4). Catalysed by fructokinase: HH215_12260, HH215_17825, HH215_25445.
- D-Glucose => alpha-D-Glucose 6-phosphate. Protein N(pi)-phospho-L-histidine + D-Glucose <=> Protein histidine + alpha-D-Glucose 6-phosphate (R02738, EC 2.7.1.199). Catalysed by glucose PTS system EIICBA or EIICB component: HH215_10210.

Name of this pathway: Amino sugar and nucleotide sugar metabolism - Cohnella herbarum
KEGG pathway cheb00520
Class: Metabolism > Glycan biosynthesis and metabolism

Modules complete in this genome:
- UDP-Glc biosynthesis, Glc => UDP-Glc (M00549)
- UDP-Gal biosynthesis, Gal => UDP-Gal (M00554)
- UDP-GlcNAc biosynthesis, prokaryotes, Fru-6P => UDP-GlcNAc (M00909)
- UDP-MurNAc biosynthesis, Fru-6P => UDP-MurNAc (M00995)
